EMBL GEMs Nocardia takedensis NBRC 100417: Aromatic Compounds Degradation, B Ketoadipate pathway
Organism: Nocardia takedensis NBRC 100417
6 reactions and 4 genes.
The model file names no subsystems; reactions are grouped by the subsystem or pathway that their identifiers have in BiGG, VMH, KEGG or MetaCyc, so a group may be only a fragment of its pathway.

reaction | equation | compartment | EC | gene rule | PMID
3-oxoadipate enol-lactone hydrolase | H2O + 5-Oxo-4,5-dihydrofuran-2-acetate → H+ + 3-Oxoadipate | cytosol | 3.1.1.24 | WP_040706456.1 or WP_083911160.1 | -
3-oxoadipate CoA-transferase | Succinyl-CoA + 3-Oxoadipate → 3-Oxoadipyl-CoA + Succinate | cytosol | 2.8.3.6 | - | -
VanillinNAD oxidoreductase | H2O + NAD+ + Vanillin → 2 H+ + NADH + Vanillate | cytosol | 1.2.1.67 | WP_063720010.1 | -
Vanillateoxygen oxidoreductase  demethylating | H+ + NADH + O2 + Vanillate → Formaldehyde + H2O + NAD+ + 3,4-Dihydroxybenzoate | cytosol | 1.14.13.82 | - | -
Protocatechuate 3 4 dioxygenase | O2 + 3,4-Dihydroxybenzoate → 2 H+ + Cis,cis-Butadiene-1,2,4-tricarboxylate | cytosol | 1.13.11.3 | - | -
MUCCY kt | H+ + Cis,cis-Butadiene-1,2,4-tricarboxylate → 4-Carboxymuconolactone | cytosol | 5.5.1.2 | WP_051030375.1 | -

Genes: WP_051030375.1, WP_040706456.1, WP_083911160.1, WP_063720010.1